MapMan bin: Carbohydrate metabolism > sucrose metabolism > degradation > invertase activities
Species: Lotus japonicus
Database: MapMan bin assignment (MapMan store resource 543)
Identifier: 3.1.4.1
Parent bin: Carbohydrate metabolism > sucrose metabolism > degradation
Child terms with annotated genes: Carbohydrate metabolism > sucrose metabolism > degradation > invertase activities > cell wall acid beta-fructofuranosidase (CWIN) (6); Carbohydrate metabolism > sucrose metabolism > degradation > invertase activities > vacuolar acid beta-fructofuranosidase (VIN) (4); Carbohydrate metabolism > sucrose metabolism > degradation > invertase activities > alkaline sucrose-specific invertase (CIN) (6); Carbohydrate metabolism > sucrose metabolism > degradation > invertase activities > vacuolar/cell wall invertase inhibitor (VIF2) (1); Carbohydrate metabolism > sucrose metabolism > degradation > invertase activities > vacuolar invertase inhibitor (VIF1) (3)

Carbohydrate metabolism > sucrose metabolism > degradation > invertase activities > cell wall acid beta-fructofuranosidase (CWIN) (6):
- lotjagi1g1v0367300
- lotjagi1g1v0674200
- lotjagi1g1v0674400
- lotjagi3g1v0026600
- lotjagi3g1v0424000
- lotjagi5g1v0098900

Carbohydrate metabolism > sucrose metabolism > degradation > invertase activities > vacuolar acid beta-fructofuranosidase (VIN) (4):
- lotjagi2g1v0425800
- lotjagi3g1v0327700
- lotjagi3g1v0553400
- lotjagi4g1v0208900

Carbohydrate metabolism > sucrose metabolism > degradation > invertase activities > alkaline sucrose-specific invertase (CIN) (6):
- lotjagi1g1v0748700
- lotjagi1g1v0560500
- lotjagi4g1v0404800
- lotjagi5g1v0232200
- lotjagi5g1v0278300
- lotjagi4g1v0334400

Carbohydrate metabolism > sucrose metabolism > degradation > invertase activities > vacuolar/cell wall invertase inhibitor (VIF2) (1):
lotjagi1g1v0318100

Carbohydrate metabolism > sucrose metabolism > degradation > invertase activities > vacuolar invertase inhibitor (VIF1) (3):
- lotjagi6g1v0224900
- lotjagi4g1v0333000
- lotjagi4g1v0333100
